Peptide metabolism in Propionibacterium namnetense NTS 31307302
Subsystem of AGORA2 Propionibacterium namnetense NTS 31307302, a genome-scale metabolic model of Propionibacterium namnetense NTS 31307302, version 2.01. It holds 18 reactions and 3 genes.
Reactions are grouped by the subsystem they have in other AGORA2 strains.

1. Hydrolysis of L-alanyl-L-aspartate (ALAASP1c), EC 3.4.11.23
   L-alanyl-L-aspartate + H2O <-> L-alanine + L-aspartate  (cytoplasm)
   Genes: A5483_RS08755 or A5483_RS03420 or A5483_RS03575
   MetaNetX MNXR63966

2. Hydrolysis of L-alanyl-L-glutamine (ALAGLN1c), EC 3.4.11.23
   L-alanyl-L-glutamine + H2O <-> L-alanine + L-glutamine  (cytoplasm)
   Genes: A5483_RS08755 or A5483_RS03420 or A5483_RS03575
   MetaNetX MNXR63967

3. Hydrolysis of L-alanyl-L-glutamate (ALAGLU1c), EC 3.4.11.23
   L-alanyl-L-glutamate + H2O <-> L-alanine + L-glutamate  (cytoplasm)
   Genes: A5483_RS03420 or A5483_RS08755 or A5483_RS03575
   MetaNetX MNXR46338

4. Hydrolysis of L-alanylglycine (ALAGLY1c), EC 3.4.11.23
   L-alanylglycine + H2O <-> L-alanine + Glycine  (cytoplasm)
   Genes: A5483_RS03420 or A5483_RS08755 or A5483_RS03575
   MetaNetX MNXR63968

5. Hydrolysis of L-alanyl-L-histidine (ALAHIS1c), EC 3.4.11.23
   L-alanyl-L-histidine + H2O <-> L-alanine + L-histidine  (cytoplasm)
   Genes: A5483_RS08755 or A5483_RS03420 or A5483_RS03575
   MetaNetX MNXR63969

6. Hydrolysis of L-alanyl-L-leucine (ALALEU1c), EC 3.4.11.23
   L-alanyl-L-leucine + H2O <-> L-alanine + L-leucine  (cytoplasm)
   Genes: A5483_RS08755 or A5483_RS03420 or A5483_RS03575
   MetaNetX MNXR14387

7. Hydrolysis of L-alanyl-L-threonine (ALATHR1c), EC 3.4.11.23
   L-alanyl-L-threonine + H2O <-> L-alanine + L-threonine  (cytoplasm)
   Genes: A5483_RS08755 or A5483_RS03420 or A5483_RS03575
   MetaNetX MNXR80879

8. Hydrolysis of L-methionyl-L-alanine (METALA1c), EC 3.4.11.23
   H2O + L-methionyl-L-alanine <-> L-alanine + L-methionine  (cytoplasm)
   Genes: A5483_RS08755 or A5483_RS03420 or A5483_RS03575
   MetaNetX MNXR80876

9. Hydrolysis of Glycyl-L-methionine (GLYMET1c), EC 3.4.11.23
   Glycyl-L-methionine + H2O <-> Glycine + L-methionine  (cytoplasm)
   Genes: A5483_RS03420 or A5483_RS08755 or A5483_RS03575
   MetaNetX MNXR63965

10. Hydrolysis of Glycyl-L-asparagine (GLYASN1c), EC 3.4.11.23
   Glycyl-L-asparagine + H2O <-> L-asparagine + Glycine  (cytoplasm)
   Genes: A5483_RS03420 or A5483_RS08755 or A5483_RS03575
   MetaNetX MNXR63971

11. Hydrolysis of Glycyl-L-aspartate (GLYASP1c), EC 3.4.11.23
   Glycyl-L-aspartate + H2O <-> L-aspartate + Glycine  (cytoplasm)
   Genes: A5483_RS03420 or A5483_RS08755 or A5483_RS03575
   MetaNetX MNXR63975

12. Hydrolysis of Glycyl-L-glutamine (GLYGLN1c), EC 3.4.11.23
   Glycyl-L-glutamine + H2O <-> L-glutamine + Glycine  (cytoplasm)
   Genes: A5483_RS03420 or A5483_RS08755 or A5483_RS03575
   MetaNetX MNXR63972

13. Hydrolysis of Glycyl-L-glutamate (GLYGLU1c), EC 3.4.11.23
   Glycyl-L-glutamate + H2O <-> L-glutamate + Glycine  (cytoplasm)
   Genes: A5483_RS03420 or A5483_RS08755 or A5483_RS03575
   MetaNetX MNXR63973

14. Hydrolysis of Glycylleucine (GLYLEUHYDROc), EC 3.4.11.2
   Glycylleucine + H2O <-> Glycine + L-leucine  (cytoplasm)
   Genes: A5483_RS08755 or A5483_RS03420 or A5483_RS03575
   MetaNetX MNXR100349

15. Hydrolysis of Glycylphenylalanine (GLYPHEHYc), EC 3.4.11.2
   Glycylphenylalanine + H2O <-> Glycine + L-phenylalanine  (cytoplasm)
   Genes: A5483_RS08755 or A5483_RS03420 or A5483_RS03575
   MetaNetX MNXR100357

16. Hydrolysis of Prolylglycine (GLYPROPRO1c), EC 3.4.13.18
   Glycylproline + H2O <-> Glycine + L-proline  (cytoplasm)
   Genes: A5483_RS03420 or A5483_RS08755 or A5483_RS03575
   MetaNetX MNXR100360

17. Hydrolysis of Glycyl-L-tyrosine (GLYTYR1c), EC 3.4.11.23
   Glycyl-L-tyrosine + H2O <-> Glycine + L-tyrosine  (cytoplasm)
   Genes: A5483_RS03420 or A5483_RS08755 or A5483_RS03575
   MetaNetX MNXR29607

18. Gly-Cys aminopeptidase (AMPTASEGC)
   Gly-Cys + H2O -> L-cysteine + Glycine  (cytoplasm)
   Genes: A5483_RS03420 or A5483_RS08755 or A5483_RS03575
   MetaNetX MNXR29604